Organism: Microbispora triticiradicis. Proteins placed by automatic annotation (unreviewed entries).

Sub-pathway: D-xylulose 5-phosphate from L-arabinose (bacterial route)
Step 1 of 3: L-arabinose isomerase (EC 5.3.1.4). Genes: araA (FED44_28240, A0A5R8YMD2)
  beta-L-arabinopyranose = L-ribulose [RHEA:14821]
Step 2 of 3: ribulokinase (EC 2.7.1.16). Genes: araB (FED44_28250, A0A5R8YMM8)
  L-ribulose + ATP = L-ribulose 5-phosphate + ADP + H(+) [RHEA:22072]

Pathway: L-arabinose degradation via L-ribulose (carbohydrate degradation) in Microbispora triticiradicis.
